Clusters of the STRING functional association network
Organism: Batrachochytrium dendrobatidis JAM81
Each line gives the genes, then the name.

F4NUL8_BATDJ, F4NYQ5_BATDJ, F4P097_BATDJ, F4P0E9_BATDJ, F4P229_BATDJ, F4P247_BATDJ, F4P372_BATDJ, F4P3X8_BATDJ, F4P509_BATDJ, F4P7B2_BATDJ, F4P801_BATDJ, F4PBI6_BATDJ, F4PBL9_BATDJ, F4PBP0_BATDJ, F4PE39_BATDJ, F4PEW0_BATDJ -> Mixed, incl. Myosin II complex, and Fungal specific transcription factor domain
F4NYQ5_BATDJ, F4P097_BATDJ, F4P0E9_BATDJ, F4P229_BATDJ, F4P247_BATDJ, F4P372_BATDJ, F4P3X8_BATDJ, F4P7B2_BATDJ, F4P801_BATDJ, F4PE39_BATDJ, F4PEW0_BATDJ -> Mixed, incl. Myosin II complex, and Actin filament bundle
F4P097_BATDJ, F4P0E9_BATDJ, F4P372_BATDJ, F4P801_BATDJ, F4PE39_BATDJ -> Myosin II complex, and Glyoxalase III activity
F4NTN2_BATDJ, F4NU81_BATDJ, F4NVK9_BATDJ, F4NWK2_BATDJ, F4NYV6_BATDJ, F4P0C9_BATDJ, F4P3B2_BATDJ, F4P724_BATDJ, F4PAL9_BATDJ, F4PBL8_BATDJ, F4PFD5_BATDJ -> Mixed, incl. ATPase, dynein-related, AAA domain, and Fungal specific transcription factor domain
F4NU81_BATDJ, F4NVK9_BATDJ, F4P0C9_BATDJ, F4P3B2_BATDJ, F4PAL9_BATDJ -> Mixed, incl. Polyribonucleotide 5-hydroxyl-kinase Clp1/Grc3, and Endoribonuclease complex
F4NS69_BATDJ, F4NUM9_BATDJ, F4NW12_BATDJ, F4NX33_BATDJ, F4P3P1_BATDJ, F4P4F0_BATDJ, F4P4X2_BATDJ, F4P907_BATDJ, F4P958_BATDJ, F4PBD3_BATDJ, F4PC05_BATDJ, F4PDV4_BATDJ -> Transcription factor TFIID complex
F4NZV3_BATDJ, F4P468_BATDJ, F4P6Q9_BATDJ, F4PBG7_BATDJ, F4PCM3_BATDJ -> Elongator holoenzyme complex
F4NRB2_BATDJ, F4NRI9_BATDJ, F4NRW4_BATDJ, F4NSL9_BATDJ, F4NSR4_BATDJ, F4NT25_BATDJ, F4NTI6_BATDJ, F4NW66_BATDJ, F4NY22_BATDJ, F4NY86_BATDJ, F4NYR4_BATDJ, F4NYS2_BATDJ, F4NZC2_BATDJ, F4NZU0_BATDJ, F4NZX5_BATDJ, F4P0B4_BATDJ, F4P0P8_BATDJ, F4P0X6_BATDJ, F4P196_BATDJ, F4P1I0_BATDJ, F4P1U3_BATDJ, F4P293_BATDJ, F4P2K5_BATDJ, F4P310_BATDJ, F4P3C6_BATDJ, F4P3S7_BATDJ, F4P4U3_BATDJ, F4P4V2_BATDJ, F4P5R9_BATDJ, F4P615_BATDJ, AOX, F4P6Y8_BATDJ, F4P7S2_BATDJ, F4P7Z9_BATDJ, F4P9Y3_BATDJ, F4PA74_BATDJ, F4PAZ5_BATDJ, F4PBC5_BATDJ, F4PBZ9_BATDJ, F4PC06_BATDJ, F4PCL9_BATDJ, F4PD06_BATDJ, F4PD55_BATDJ, F4PES3_BATDJ -> Mixed, incl. Interleukin-1 signaling, and Protein phosphatase
F4NRB2_BATDJ, F4NRI9_BATDJ, F4NRW4_BATDJ, F4NSL9_BATDJ, F4NT25_BATDJ, F4NTI6_BATDJ, F4NW66_BATDJ, F4NY22_BATDJ, F4NY86_BATDJ, F4NYR4_BATDJ, F4NYS2_BATDJ, F4NZC2_BATDJ, F4NZU0_BATDJ, F4NZX5_BATDJ, F4P0B4_BATDJ, F4P0X6_BATDJ, F4P196_BATDJ, F4P1I0_BATDJ, F4P1U3_BATDJ, F4P2K5_BATDJ, F4P310_BATDJ, F4P3C6_BATDJ, F4P4U3_BATDJ, F4P5R9_BATDJ, AOX, F4P6Y8_BATDJ, F4P7S2_BATDJ, F4P7Z9_BATDJ, F4P9Y3_BATDJ, F4PA74_BATDJ, F4PAZ5_BATDJ, F4PBC5_BATDJ, F4PBZ9_BATDJ, F4PC06_BATDJ, F4PCL9_BATDJ, F4PD06_BATDJ, F4PD55_BATDJ, F4PES3_BATDJ -> Mixed, incl. Regulation of NF-kappa B signaling, and Protein phosphatase
F4NRB2_BATDJ, F4NRI9_BATDJ, F4NRW4_BATDJ, F4NSL9_BATDJ, F4NT25_BATDJ, F4NTI6_BATDJ, F4NY22_BATDJ, F4NY86_BATDJ, F4NYR4_BATDJ, F4NZC2_BATDJ, F4NZU0_BATDJ, F4P0B4_BATDJ, F4P0X6_BATDJ, F4P196_BATDJ, F4P1I0_BATDJ, F4P1U3_BATDJ, F4P2K5_BATDJ, F4P310_BATDJ, F4P3C6_BATDJ, F4P4U3_BATDJ, F4P5R9_BATDJ, AOX, F4P7S2_BATDJ, F4P7Z9_BATDJ, F4P9Y3_BATDJ, F4PA74_BATDJ, F4PBZ9_BATDJ, F4PC06_BATDJ, F4PCL9_BATDJ, F4PD06_BATDJ, F4PD55_BATDJ, F4PES3_BATDJ -> Mixed, incl. Regulation of NF-kappa B signaling, and Sigma factor PP2C-like phosphatases
F4NUM9_BATDJ, F4NW12_BATDJ, F4P3P1_BATDJ, F4P4X2_BATDJ, F4P958_BATDJ, F4PC05_BATDJ, F4PDV4_BATDJ -> Transcription factor TFIID complex
F4NRB2_BATDJ, F4NRI9_BATDJ, F4NRW4_BATDJ, F4NT25_BATDJ, F4NY22_BATDJ, F4NY86_BATDJ, F4NYR4_BATDJ, F4NZU0_BATDJ, F4P0B4_BATDJ, F4P0X6_BATDJ, F4P196_BATDJ, F4P1I0_BATDJ, F4P3C6_BATDJ, F4P4U3_BATDJ, F4P5R9_BATDJ, AOX, F4P7S2_BATDJ, F4P7Z9_BATDJ, F4P9Y3_BATDJ, F4PA74_BATDJ, F4PBZ9_BATDJ, F4PC06_BATDJ, F4PD06_BATDJ, F4PD55_BATDJ, F4PES3_BATDJ -> Mixed, incl. Interleukin-1 signaling, and Sigma factor PP2C-like phosphatases
F4NRB2_BATDJ, F4NRI9_BATDJ, F4NT25_BATDJ, F4NY22_BATDJ, F4NY86_BATDJ, F4NYR4_BATDJ, F4NZU0_BATDJ, F4P196_BATDJ, F4P1I0_BATDJ, F4P4U3_BATDJ, F4P5R9_BATDJ, AOX, F4P7S2_BATDJ, F4P7Z9_BATDJ, F4P9Y3_BATDJ, F4PA74_BATDJ, F4PD06_BATDJ, F4PD55_BATDJ -> Mixed, incl. Sigma factor PP2C-like phosphatases, and Interleukin-1 signaling
F4NY22_BATDJ, F4NZU0_BATDJ, F4P196_BATDJ, F4P1I0_BATDJ, AOX, F4PA74_BATDJ, F4PD06_BATDJ -> Mixed, incl. Cajal body, and IBR domain
F4NRB2_BATDJ, F4NT25_BATDJ, F4NY86_BATDJ, F4NYR4_BATDJ, F4P5R9_BATDJ, F4P7Z9_BATDJ, F4P9Y3_BATDJ, F4PD55_BATDJ -> Mixed, incl. FF domain, and DNA alkylation
F4NRW4_BATDJ, F4P3C6_BATDJ, F4PBZ9_BATDJ, F4PC06_BATDJ, F4PES3_BATDJ -> Ethylene-responsive protein kinase Le-CTR1, and Regulation of NF-kappa B signaling
F4NSL9_BATDJ, F4NTI6_BATDJ, F4NZC2_BATDJ, F4P1U3_BATDJ, F4P2K5_BATDJ, F4P310_BATDJ -> Mixed, incl. GAT domain, and Regulation of NF-kappa B signaling
F4NRZ8_BATDJ, F4NRZ9_BATDJ, F4NS44_BATDJ, F4NSI3_BATDJ, F4NSP5_BATDJ, F4NTC1_BATDJ, F4NU04_BATDJ, F4NVK8_BATDJ, F4NWT6_BATDJ, F4NZ42_BATDJ, F4NZ62_BATDJ, F4NZC6_BATDJ, F4P0S0_BATDJ, F4P2W2_BATDJ, F4P380_BATDJ, F4P3G8_BATDJ, F4P470_BATDJ, F4P6X1_BATDJ, F4P731_BATDJ, F4P794_BATDJ, F4P8J8_BATDJ, F4P941_BATDJ, F4P979_BATDJ, F4P9H1_BATDJ, F4PAL6_BATDJ, F4PAN6_BATDJ, F4PAQ1_BATDJ, F4PBM2_BATDJ, F4PBU7_BATDJ, F4PC75_BATDJ, F4PCH0_BATDJ, F4PCP4_BATDJ, F4PCX7_BATDJ, F4PCY9_BATDJ, F4PD02_BATDJ, F4PDE8_BATDJ, F4PDX1_BATDJ, F4PEM0_BATDJ, F4PG16_BATDJ -> Mixed, incl. MAPK cascade, and HSF1-dependent transactivation
F4NRZ8_BATDJ, F4NRZ9_BATDJ, F4NS44_BATDJ, F4NSI3_BATDJ, F4NTC1_BATDJ, F4NU04_BATDJ, F4NVK8_BATDJ, F4NWT6_BATDJ, F4NZ42_BATDJ, F4NZC6_BATDJ, F4P380_BATDJ, F4P3G8_BATDJ, F4P6X1_BATDJ, F4P731_BATDJ, F4P794_BATDJ, F4P979_BATDJ, F4P9H1_BATDJ, F4PAL6_BATDJ, F4PAN6_BATDJ, F4PAQ1_BATDJ, F4PBU7_BATDJ, F4PC75_BATDJ, F4PCX7_BATDJ, F4PCY9_BATDJ, F4PDE8_BATDJ, F4PDX1_BATDJ, F4PEM0_BATDJ, F4PG16_BATDJ -> Mixed, incl. MAPK cascade, and Kinase-like
F4NRZ8_BATDJ, F4NRZ9_BATDJ, F4NS44_BATDJ, F4NSI3_BATDJ, F4NTC1_BATDJ, F4NZ42_BATDJ, F4NZC6_BATDJ, F4P380_BATDJ, F4P3G8_BATDJ, F4P6X1_BATDJ, F4P731_BATDJ, F4P979_BATDJ, F4P9H1_BATDJ, F4PAL6_BATDJ, F4PAN6_BATDJ, F4PAQ1_BATDJ, F4PBU7_BATDJ, F4PCX7_BATDJ, F4PCY9_BATDJ, F4PDE8_BATDJ, F4PDX1_BATDJ, F4PEM0_BATDJ, F4PG16_BATDJ -> MAPK cascade, and Kinase-like
F4NRZ8_BATDJ, F4NS44_BATDJ, F4NSI3_BATDJ, F4NTC1_BATDJ, F4NZ42_BATDJ, F4NZC6_BATDJ, F4P380_BATDJ, F4P3G8_BATDJ, F4P6X1_BATDJ, F4P731_BATDJ, F4P9H1_BATDJ, F4PAL6_BATDJ, F4PAQ1_BATDJ, F4PBU7_BATDJ, F4PCY9_BATDJ, F4PDE8_BATDJ, F4PEM0_BATDJ -> MAPK cascade, and Kinase-like
F4NS44_BATDJ, F4NZ42_BATDJ, F4NZC6_BATDJ, F4P6X1_BATDJ, F4P731_BATDJ, F4P9H1_BATDJ, F4PAL6_BATDJ, F4PBU7_BATDJ, F4PCY9_BATDJ, F4PDE8_BATDJ, F4PEM0_BATDJ -> MAPK cascade, and Osmosensor activity
F4NS44_BATDJ, F4NZC6_BATDJ, F4P6X1_BATDJ, F4PBU7_BATDJ, F4PCY9_BATDJ, F4PDE8_BATDJ -> MAP kinase kinase kinase activity, and MAPK1 (ERK2) activation
F4NRZ8_BATDJ, F4NSI3_BATDJ, F4NTC1_BATDJ, F4P380_BATDJ, F4P3G8_BATDJ, F4PAQ1_BATDJ -> ERK/MAPK targets, and Negative regulation of MAPK cascade
F4NRZ9_BATDJ, F4P979_BATDJ, F4PAN6_BATDJ, F4PCX7_BATDJ, F4PDX1_BATDJ, F4PG16_BATDJ -> Mixed, incl. MAPK targets/ Nuclear events mediated by MAP kinases, and Signal transduction response regulator, C-terminal effector
F4NSP5_BATDJ, F4P0S0_BATDJ, F4P470_BATDJ, F4PBM2_BATDJ, F4PCP4_BATDJ, F4PD02_BATDJ -> Mixed, incl. Calmodulin-dependent protein kinase activity, and Myosin complex
F4NSW8_BATDJ, F4NV04_BATDJ, F4NV20_BATDJ, F4NVT8_BATDJ, F4NXA9_BATDJ, F4NXC8_BATDJ, F4NXI0_BATDJ, F4NZI9_BATDJ, F4NZW1_BATDJ, F4P3Y7_BATDJ, F4P4D2_BATDJ, F4P4I9_BATDJ, F4P5J5_BATDJ, F4P5Y8_BATDJ, F4P6V1_BATDJ, F4P7S0_BATDJ, F4P851_BATDJ, F4P891_BATDJ, F4PB06_BATDJ, F4PBD6_BATDJ, F4PBM3_BATDJ, F4PC87_BATDJ, F4PDA0_BATDJ -> Mixed, incl. Energy dependent regulation of mTOR by LKB1-AMPK, and Domain in cystathionine beta-synthase and other proteins.
F4NV04_BATDJ, F4NVT8_BATDJ, F4NXA9_BATDJ, F4NXC8_BATDJ, F4NXI0_BATDJ, F4NZW1_BATDJ, F4P4D2_BATDJ, F4P4I9_BATDJ, F4P6V1_BATDJ, F4P7S0_BATDJ, F4P851_BATDJ, F4PB06_BATDJ, F4PBD6_BATDJ, F4PBM3_BATDJ, F4PC87_BATDJ, F4PDA0_BATDJ -> Energy dependent regulation of mTOR by LKB1-AMPK, and Domain in cystathionine beta-synthase and other proteins.
F4NV04_BATDJ, F4NVT8_BATDJ, F4NXC8_BATDJ, F4NXI0_BATDJ, F4NZW1_BATDJ, F4P4D2_BATDJ, F4P4I9_BATDJ, F4P7S0_BATDJ, F4P851_BATDJ, F4PBD6_BATDJ, F4PC87_BATDJ -> Energy dependent regulation of mTOR by LKB1-AMPK, and Septum digestion after cytokinesis
F4NVT8_BATDJ, F4NXC8_BATDJ, F4NXI0_BATDJ, F4NZW1_BATDJ, F4P7S0_BATDJ, F4P851_BATDJ -> Nucleotide-activated protein kinase complex, and Energy dependent regulation of mTOR by LKB1-AMPK
F4NRB5_BATDJ, F4NSF9_BATDJ, F4NSG0_BATDJ, F4NT37_BATDJ, F4NTA6_BATDJ, F4NTP5_BATDJ, F4NTP6_BATDJ, F4NU40_BATDJ, F4NUE0_BATDJ, F4NUQ2_BATDJ, F4NVI4_BATDJ, F4NVR2_BATDJ, F4NXG5_BATDJ, F4NXH0_BATDJ, F4NXJ3_BATDJ, F4NXJ7_BATDJ, F4NXL0_BATDJ, F4NXT7_BATDJ, F4NYK6_BATDJ, F4NYL5_BATDJ, F4NZB6_BATDJ, F4P137_BATDJ, F4P170_BATDJ, F4P1M0_BATDJ, F4P1V2_BATDJ, F4P2K9_BATDJ, F4P2Z9_BATDJ, F4P3E7_BATDJ, F4P3M7_BATDJ, F4P4B7_BATDJ, F4P4G7_BATDJ, F4P564_BATDJ, F4P5Y6_BATDJ, F4P637_BATDJ, F4P6A3_BATDJ, F4P6D1_BATDJ, F4P6N5_BATDJ, F4P6W1_BATDJ, F4P7C7_BATDJ, F4P7D3_BATDJ, F4P8X1_BATDJ, F4P9H0_BATDJ, F4PA83_BATDJ, F4PAV4_BATDJ, F4PAV5_BATDJ, F4PAZ8_BATDJ, F4PAZ9_BATDJ, F4PB49_BATDJ, F4PCT2_BATDJ, F4PD42_BATDJ, F4PDM7_BATDJ, F4PEG8_BATDJ, F4PEP4_BATDJ, F4PEQ5_BATDJ, F4PF21_BATDJ -> Mixed, incl. Amino acids regulate mTORC1, and Peptidyl-serine modification
F4NRB5_BATDJ, F4NSF9_BATDJ, F4NSG0_BATDJ, F4NT37_BATDJ, F4NTA6_BATDJ, F4NTP5_BATDJ, F4NTP6_BATDJ, F4NU40_BATDJ, F4NUE0_BATDJ, F4NUQ2_BATDJ, F4NVI4_BATDJ, F4NVR2_BATDJ, F4NXG5_BATDJ, F4NXH0_BATDJ, F4NXJ3_BATDJ, F4NXJ7_BATDJ, F4NXL0_BATDJ, F4NXT7_BATDJ, F4NYK6_BATDJ, F4NYL5_BATDJ, F4NZB6_BATDJ, F4P137_BATDJ, F4P170_BATDJ, F4P1M0_BATDJ, F4P1V2_BATDJ, F4P2K9_BATDJ, F4P2Z9_BATDJ, F4P3E7_BATDJ, F4P3M7_BATDJ, F4P4B7_BATDJ, F4P4G7_BATDJ, F4P5Y6_BATDJ, F4P637_BATDJ, F4P6A3_BATDJ, F4P6D1_BATDJ, F4P7C7_BATDJ, F4P7D3_BATDJ, F4P8X1_BATDJ, F4P9H0_BATDJ, F4PA83_BATDJ, F4PAV4_BATDJ, F4PAV5_BATDJ, F4PAZ9_BATDJ, F4PB49_BATDJ, F4PCT2_BATDJ, F4PD42_BATDJ, F4PDM7_BATDJ, F4PEG8_BATDJ, F4PEP4_BATDJ, F4PEQ5_BATDJ -> Mixed, incl. Amino acids regulate mTORC1, and Peptidyl-serine modification
F4NSF9_BATDJ, F4NSG0_BATDJ, F4NTP5_BATDJ, F4NTP6_BATDJ, F4NU40_BATDJ, F4NUE0_BATDJ, F4NUQ2_BATDJ, F4NVI4_BATDJ, F4NVR2_BATDJ, F4NXJ3_BATDJ, F4NXJ7_BATDJ, F4NYK6_BATDJ, F4P170_BATDJ, F4P1M0_BATDJ, F4P1V2_BATDJ, F4P2K9_BATDJ, F4P2Z9_BATDJ, F4P3E7_BATDJ, F4P3M7_BATDJ, F4P4B7_BATDJ, F4P637_BATDJ, F4P8X1_BATDJ, F4PA83_BATDJ, F4PAV4_BATDJ, F4PB49_BATDJ, F4PD42_BATDJ, F4PDM7_BATDJ, F4PEP4_BATDJ -> Peptidyl-serine modification, and VEGFR2 mediated vascular permeability
F4NSF9_BATDJ, F4NTP5_BATDJ, F4NU40_BATDJ, F4NUE0_BATDJ, F4NUQ2_BATDJ, F4NVI4_BATDJ, F4NVR2_BATDJ, F4NXJ3_BATDJ, F4NXJ7_BATDJ, F4NYK6_BATDJ, F4P170_BATDJ, F4P1M0_BATDJ, F4P2K9_BATDJ, F4P2Z9_BATDJ, F4P3M7_BATDJ, F4P4B7_BATDJ, F4P637_BATDJ, F4P8X1_BATDJ, F4PA83_BATDJ, F4PAV4_BATDJ, F4PB49_BATDJ, F4PD42_BATDJ, F4PEP4_BATDJ -> VEGFR2 mediated vascular permeability, and Peptidyl-serine modification
F4NSF9_BATDJ, F4NU40_BATDJ, F4NUE0_BATDJ, F4NVR2_BATDJ, F4NXJ3_BATDJ, F4NXJ7_BATDJ, F4NYK6_BATDJ, F4P2K9_BATDJ, F4P3M7_BATDJ, F4P4B7_BATDJ, F4P637_BATDJ, F4P8X1_BATDJ, F4PA83_BATDJ, F4PAV4_BATDJ, F4PD42_BATDJ -> Mixed, incl. VEGFR2 mediated vascular permeability, and TSC1-TSC2 complex
F4NUE0_BATDJ, F4P3M7_BATDJ, F4P4B7_BATDJ, F4P637_BATDJ, F4PD42_BATDJ -> TORC2 complex
F4NU40_BATDJ, F4NVR2_BATDJ, F4NXJ3_BATDJ, F4NXJ7_BATDJ, F4NYK6_BATDJ, F4P8X1_BATDJ -> Mixed, incl. TSC1-TSC2 complex, and GDP binding
F4NTP5_BATDJ, F4NUQ2_BATDJ, F4NVI4_BATDJ, F4P170_BATDJ, F4P2Z9_BATDJ, F4PB49_BATDJ -> VEGFR2 mediated cell proliferation, and KEN domain
F4NRP3_BATDJ, F4NTV3_BATDJ, F4NV68_BATDJ, F4NVP2_BATDJ, F4NXM1_BATDJ, F4NYE5_BATDJ, F4NYH1_BATDJ, F4NYS6_BATDJ, F4NZV8_BATDJ, F4P0U8_BATDJ, F4P115_BATDJ, F4P2M0_BATDJ, F4P337_BATDJ, F4P356_BATDJ, F4P388_BATDJ, F4P3R2_BATDJ, F4P3Z4_BATDJ, F4P438_BATDJ, F4P4C5_BATDJ, F4P558_BATDJ, F4P5D6_BATDJ, F4P648_BATDJ, F4P6C6_BATDJ, F4P6Q6_BATDJ, F4P7A9_BATDJ, F4P9K0_BATDJ, F4PAT8_BATDJ, F4PB21_BATDJ, F4PBH1_BATDJ, F4PCI7_BATDJ, F4PDW3_BATDJ, F4PE56_BATDJ -> RNA Polymerase III Transcription Initiation From Type 2 Promoter, and RNA polymerase I complex
F4NT37_BATDJ, F4NTA6_BATDJ, F4NXG5_BATDJ, F4NXH0_BATDJ, F4NXL0_BATDJ, F4NXT7_BATDJ, F4NYL5_BATDJ, F4NZB6_BATDJ, F4P4G7_BATDJ, F4P6A3_BATDJ, F4P6D1_BATDJ, F4P7C7_BATDJ, F4P7D3_BATDJ, F4PAV5_BATDJ, F4PAZ9_BATDJ, F4PCT2_BATDJ, F4PEG8_BATDJ -> Regulation of TOR signaling, and TORC1 complex
